Pathway: Terpenoid backbone biosynthesis - Agromyces larvae
KEGG pathway alav00900
Organism: Agromyces larvae (Prokaryotes > Bacteria > Actinomycetota > Agromyces)
The steps and any description are KEGG's general ones. This genome's genes are matched to them by orthology.
Class: Metabolism > Metabolism of terpenoids and polyketides

[C5 isoprenoid biosynthesis, non-mevalonate pathway (module M00096, partly present)]
1. D-Glyceraldehyde 3-phosphate + Pyruvate <=> 1-Deoxy-D-xylulose 5-phosphate. Pyruvate + D-Glyceraldehyde 3-phosphate <=> 1-Deoxy-D-xylulose 5-phosphate + CO2 (R05636, EC 2.2.1.7). Catalysed by 1-deoxy-D-xylulose-5-phosphate synthase: dxs (MTO99_05715).
2. 1-Deoxy-D-xylulose 5-phosphate => 2-C-Methyl-D-erythritol 4-phosphate. 2-C-Methyl-D-erythritol 4-phosphate + NADP+ <=> 1-Deoxy-D-xylulose 5-phosphate + NADPH + H+ (R05688, EC 1.1.1.267). Catalysed by 1-deoxy-D-xylulose-5-phosphate reductoisomerase: dxr (MTO99_02255).
3. 2-C-Methyl-D-erythritol 4-phosphate => 4-(Cytidine 5'-diphospho)-2-C-methyl-D-erythritol. 2-C-Methyl-D-erythritol 4-phosphate + CTP <=> 4-(Cytidine 5'-diphospho)-2-C-methyl-D-erythritol + Diphosphate (R05633, EC 2.7.7.60). Catalysed by 2-C-methyl-D-erythritol 4-phosphate cytidylyltransferase / 2-C-methyl-D-erythritol 2,4-cyclodiphosphate synthase: ispD (MTO99_09705).
4. 4-(Cytidine 5'-diphospho)-2-C-methyl-D-erythritol => 2-Phospho-4-(cytidine 5'-diphospho)-2-C-methyl-D-erythritol. 4-(Cytidine 5'-diphospho)-2-C-methyl-D-erythritol + ATP <=> 2-Phospho-4-(cytidine 5'-diphospho)-2-C-methyl-D-erythritol + ADP (R05634, EC 2.7.1.148). Catalysed by 4-diphosphocytidyl-2-C-methyl-D-erythritol kinase: MTO99_08565.
5. 2-Phospho-4-(cytidine 5'-diphospho)-2-C-methyl-D-erythritol => 2-C-Methyl-D-erythritol 2,4-cyclodiphosphate. 2-Phospho-4-(cytidine 5'-diphospho)-2-C-methyl-D-erythritol <=> 2-C-Methyl-D-erythritol 2,4-cyclodiphosphate + CMP (R05637, EC 4.6.1.12). Catalysed by 2-C-methyl-D-erythritol 4-phosphate cytidylyltransferase / 2-C-methyl-D-erythritol 2,4-cyclodiphosphate synthase: ispD.
6. 2-C-Methyl-D-erythritol 2,4-cyclodiphosphate => 1-Hydroxy-2-methyl-2-butenyl 4-diphosphate. 2-C-Methyl-D-erythritol 2,4-cyclodiphosphate + 2 Reduced ferredoxin <=> 1-Hydroxy-2-methyl-2-butenyl 4-diphosphate + H2O + 2 Oxidized ferredoxin (R08689, EC 1.17.7.1). Catalysed by (E)-4-hydroxy-3-methylbut-2-enyl-diphosphate synthase: ispG (MTO99_02300). Alternatively: 1-Hydroxy-2-methyl-2-butenyl 4-diphosphate + H2O + Oxidized flavodoxin <=> 2-C-Methyl-D-erythritol 2,4-cyclodiphosphate + Reduced flavodoxin (R10859, EC 1.17.7.3). Catalysed by (E)-4-hydroxy-3-methylbut-2-enyl-diphosphate synthase: ispG.
7. 1-Hydroxy-2-methyl-2-butenyl 4-diphosphate => Isopentenyl diphosphate. 1-Hydroxy-2-methyl-2-butenyl 4-diphosphate + 2 Reduced ferredoxin + 2 H+ <=> Isopentenyl diphosphate + 2 Oxidized ferredoxin + H2O (R05884, EC 1.17.7.4). Catalysed by 4-hydroxy-3-methylbut-2-en-1-yl diphosphate reductase: MTO99_08050.
8. Isopentenyl diphosphate <=> Dimethylallyl diphosphate. Reaction R01123. No gene is listed for this step.

[C10-C20 isoprenoid biosynthesis, bacteria (module M00364, partly present)]
1. Dimethylallyl diphosphate + Isopentenyl diphosphate => Geranyl diphosphate. Dimethylallyl diphosphate + Isopentenyl diphosphate <=> Diphosphate + Geranyl diphosphate (R01658, EC 2.5.1.1). Catalysed by geranylgeranyl diphosphate synthase, type I: MTO99_03505.
2. Geranyl diphosphate + Isopentenyl diphosphate => trans,trans-Farnesyl diphosphate. Geranyl diphosphate + Isopentenyl diphosphate <=> Diphosphate + trans,trans-Farnesyl diphosphate (R02003, EC 2.5.1.10). Catalysed by geranylgeranyl diphosphate synthase, type I: MTO99_03505.
3. trans,trans-Farnesyl diphosphate + Isopentenyl diphosphate => Geranylgeranyl diphosphate. trans,trans-Farnesyl diphosphate + Isopentenyl diphosphate <=> Diphosphate + Geranylgeranyl diphosphate (R02061, EC 2.5.1.29). Catalysed by geranylgeranyl diphosphate synthase, type I: MTO99_03505.

[Further reactions]
* Acetyl-CoA <=> Acetoacetyl-CoA. 2 Acetyl-CoA <=> CoA + Acetoacetyl-CoA (R00238, EC 2.3.1.9). Catalysed by acetyl-CoA C-acetyltransferase: MTO99_02285, MTO99_11600, MTO99_12795.
* Geranyl diphosphate + Isopentenyl diphosphate => 2-cis,6-trans-Farnesyl diphosphate. Geranyl diphosphate + Isopentenyl diphosphate <=> 2-cis,6-trans-Farnesyl diphosphate + Diphosphate (R08528, EC 2.5.1.68). Catalysed by short-chain Z-isoprenyl diphosphate synthase: MTO99_08105.
* 1-Hydroxy-2-methyl-2-butenyl 4-diphosphate => Dimethylallyl diphosphate. Dimethylallyl diphosphate + 2 Oxidized ferredoxin + H2O <=> 1-Hydroxy-2-methyl-2-butenyl 4-diphosphate + 2 Reduced ferredoxin + 2 H+ (R08210, EC 1.17.7.4). Catalysed by 4-hydroxy-3-methylbut-2-en-1-yl diphosphate reductase: MTO99_08050.
* trans,trans-Farnesyl diphosphate => di-trans,poly-cis-Undecaprenyl diphosphate. trans,trans-Farnesyl diphosphate + 8 Isopentenyl diphosphate <=> di-trans,poly-cis-Undecaprenyl diphosphate + 8 Diphosphate (R06447, EC 2.5.1.31). Catalysed by undecaprenyl diphosphate synthase: MTO99_03850.
